Organism: Parvularcula bermudensis HTCC2503, genome GCF_000152825.2 (Alphaproteobacteria); 2 of 3 orthologous groups of one pathway present.

- LipA, Lipoate synthase (COG0320; EC 2.8.1.8): PB2503_RS11455 (WP_013301420.1, 317 aa)
  [[Fe-S] cluster scaffold protein carrying a second [4Fe-4S](2+) cluster] + N(6)-octanoyl-L-lysyl-[protein] + 2 oxidized [2Fe-2S]-[ferredoxin] + 2 S-adenosyl-L-methionine + 4 H(+) = [[Fe-S] cluster scaffold protein] + N(6)-[(R)-dihydrolipoyl]-L-lysyl-[protein] + 4 Fe(3+) + 2 hydrogen sulfide + 2 5'-deoxyadenosine + 2 L-methionine + 2 reduced [2Fe-2S]-[ferredoxin]
- LipB, Lipoate-protein ligase B (COG0321; EC 2.3.1.181): PB2503_RS06795 (WP_013300499.1, 268 aa)
  octanoyl-[ACP] + L-lysyl-[protein] = N(6)-octanoyl-L-lysyl-[protein] + holo-[ACP] + H(+)
Not found in this genome: LplA (COG0095)

Pathway or system: Lipoate biosynthesis.
